Organism: Streptomyces marincola. Proteins placed by automatic annotation (unreviewed entries).

Sub-pathway: L-seryl-tRNA(Sec) from L-serine and tRNA(Sec)
Step 1 of 1: serine--tRNA ligase (EC 6.1.1.11). Genes: serS (CAG99_13175, A0A1W7CZF3)
  tRNA(Sec) + L-serine + ATP = L-seryl-tRNA(Sec) + AMP + diphosphate + H(+) [RHEA:42580]
  tRNA(Ser) + L-serine + ATP = L-seryl-tRNA(Ser) + AMP + diphosphate + H(+) [RHEA:12292]

Pathway: selenocysteinyl-tRNA(Sec) biosynthesis (aminoacyl-trna biosynthesis) in Streptomyces marincola.
